Carbohydrate-active enzymes of one genome, by CAZy family (locus or protein name [GenBank protein]).
Glycoside Hydrolases (GH) in 1 proteins; GlycosylTransferases (GT) in 2 proteins; Polysaccharide Lyases (PL) in 2 proteins; Auxiliary Activitys (AA) in 1 proteins; Carbohydrate-Binding Modules (CBM) in 2 proteins

GH18
  chitinase (agip27;ChiA) [ACI28729.1]
GT1
  ecdysteroid UDP-glucosyltransferase (agip32;Egt) [ACI28734.1]
GT8
  agip70 (P13) [ACI28772.1]
PL23
  AgipMNPV_gp133 [YP_002268163.1]
  AgipMNPV_gp071 [YP_002268101.1]
AA10
  agip30 (Gp37) [ACI28732.1]
CBM14
  agip155 [ACI28856.1]
  agip94 (Vp91) [ACI28795.1]

This is Agrotis ipsilon multiple nucleopolyhedrovirus Illinois.